Organism: Pandoraea bronchicola. Proteins placed by automatic annotation (unreviewed entries).

Sub-pathway: L-serine from 3-phospho-D-glycerate
Step 2 of 3: phosphoserine transaminase (EC 2.6.1.52). Genes: serC (PBR20603_02042, A0A5E5BR38)
  O-phospho-L-serine + 2-oxoglutarate = 3-phosphooxypyruvate + L-glutamate [RHEA:14329]
  4-(phosphooxy)-L-threonine + 2-oxoglutarate = (R)-3-hydroxy-2-oxo-4-phosphooxybutanoate + L-glutamate [RHEA:16573]
Step 3 of 3: phosphoserine phosphatase (EC 3.1.3.3). Genes: PBR20603_01164 (A0A5E5BPK7)
  O-phospho-D-serine + H2O = D-serine + phosphate [RHEA:24873]
  O-phospho-L-serine + H2O = L-serine + phosphate [RHEA:21208]

Pathway: L-serine biosynthesis (amino-acid biosynthesis) in Pandoraea bronchicola.
